Organism: Erigeron canadensis
Source: MapMan bin assignment (PLAZA 5.0)

Genes assigned to this bin (2):
- ECA232G4336
- ECA246G0182

MapMan bin: Solute transport > primary active transport > V-type ATPase complex > peripheral V1 subcomplex > subunit C
Identifier: 24.1.1.2.3
Parent bin: Solute transport > primary active transport > V-type ATPase complex > peripheral V1 subcomplex
